L-tyrosine degradation I

Organism: Cucumis sativus
Source: CucumberCyc enzyme list, placed on PMN pathways by enzyme name (computationally predicted pathway/genome database)

Reaction steps:
1. L-tyrosine + 2-oxoglutarate <=> 3-(4-hydroxyphenyl)pyruvate + L-glutamate (EC 2.6.1.1, 2.6.1.57, 2.6.1.5, 2.6.1.27; TYROSINE-AMINOTRANSFERASE-RXN)
   enzyme: tyrosine aminotransferase, encoded by Cucsa.122880, Cucsa.225470, Cucsa.251350, Cucsa.004520, Cucsa.384930
   enzyme: aromatic-amino-acid transaminase, encoded by Cucsa.222820
2. 3-(4-hydroxyphenyl)pyruvate + dioxygen => CO2 + homogentisate (EC 1.13.11.27; 4-HYDROXYPHENYLPYRUVATE-DIOXYGENASE-RXN)
   enzyme: 4-hydroxyphenylpyruvate dioxygenase, encoded by Cucsa.058800
3. dioxygen + homogentisate => H+ + 4-maleyl-acetoacetate (EC 1.13.11.5; HOMOGENTISATE-12-DIOXYGENASE-RXN)
   enzyme: homogentisate oxygenase, encoded by Cucsa.273420
4. 4-maleyl-acetoacetate => 4-fumaryl-acetoacetate (EC 5.2.1.2; MALEYLACETOACETATE-ISOMERASE-RXN)
   no enzyme is linked to this step in the database
5. 4-fumaryl-acetoacetate + H2O => fumarate + acetoacetate + H+ (EC 3.7.1.2; FUMARYLACETOACETASE-RXN)
   enzyme: fumarylacetoacetate hydrolase, encoded by Cucsa.044790

Genes (9): Cucsa.122880, Cucsa.222820, Cucsa.225470, Cucsa.251350, Cucsa.004520, Cucsa.384930, Cucsa.058800, Cucsa.273420, Cucsa.044790

Identifier: TYRFUMCAT-PWY
Synonyms: tyrosine fumarate catabolism
Pathway class: L-tyrosine Degradation
Evidence in the reference record: computational

Summary (from the reference record of this pathway):
This pathway of L-tyrosine degradation has been characterized in mammals, some bacteria, and the fungi Aspergillus nidulans and Aspergillus fumigatus [PMID 9734339, 7568087, 15262943, 19028908] and reviewed in [PMID 15581571] and [PMID 11567547]. L-Phenylalanine degradation shares this pathway after its initial hydroxylation to L-tyrosine (see MetaCyc pathway L-phenylalanine degradation I (aerobic)). Aspergillus nidulans also degrades phenylacetate via 2-hydroxyphenylacetate to homogentisate using this pathway [PMID 7673153]. The pathway ends in intermediates of central metabolism, as indicated by the pathway links. Deficiencies of enzymes in this pathway have been associated with several human genetic disorders (as indicated in the comments for the individual enzymes in this pathway). Homogentisate is a central intermediate. In addition to being further catabolized, it can also be a biosynthetic precursor for melanins (in [PMID 8071207]), and is used by higher plants in the biosynthesis of plastoquinone and tocopherols (in [PMID 15157070] and reviewed in [PMID 15581571]) (see MetaCyc pathways plastoquinol-9 biosynthesis I and vitamin E biosynthesis (tocopherols)).

This pathway does not occur in Escherichia coli and Salmonella, which cannot utilize L-tyrosine as a carbon and energy source (McFall, E. and Newman E. G. in [Neidhardt87]). The pathway is also lacking in the yeast Saccharomyces cerevisiae which uses a limited number of carbon sources for growth, but can use most amino acids as sole nitrogen source (in [PMID 15933030]) (see MetaCyc pathways L-phenylalanine degradation II (anaerobic) and L-phenylalanine degradation III).

A variation of this pathway has been reported in some Gram positive bacteria that can degrade L-tyrosine via 2,5-dihydroxyphenylacetate (homoprotocatechuate), rather than homogentisate, to pyruvate and succinate [PMID 931949, 20216]. Another variation has been shown in the gram positive bacterium Nocardia sp. 239 which can degrade L-tyrosine to homogentisate via p-hydroxyphenylpyruvate, p-hydroxyphenylacetaldehyde, and p-hydroxyphenylacetate. D- and L-phenylalanine were similarly degraded by this organism via the corresponding non-hydroxylated compounds [deBoer88a]. There is also evidence that the yeast Yarrowia lipolytica can degrade tyrosine to homogentisate through these intermediates [PMID 11472920]. Among the archaea, however, there is little information regarding aromatic amino acid degradation, even in the well studied hyperthermophile Pyrococcus furiosus (in [PMID 15803651]), although a preliminary pathway has been proposed [PMID 8206994].
